Organism: Koleobacter methoxysyntrophicus. Proteins placed by automatic annotation (unreviewed entries).

Member: glycerol-3-phosphate dehydrogenase [NAD(P)(+)] (EC 1.1.1.94); glycerol-3-phosphate dehydrogenase (NAD(+)) (EC 1.1.1.8). Genes: gpsA (H0A61_02140, A0A8A0RQA8)
  sn-glycerol 3-phosphate + NAD(+) = dihydroxyacetone phosphate + NADH + H(+) [RHEA:11092]
  sn-glycerol 3-phosphate + NADP(+) = dihydroxyacetone phosphate + NADPH + H(+) [RHEA:11096]

Pathway: glycerophospholipid metabolism (membrane lipid metabolism) in Koleobacter methoxysyntrophicus.
